Organism: Flavobacterium commune. Proteins placed by automatic annotation (unreviewed entries).

Sub-pathway: 2-hydroxy-3-oxobutyl phosphate from D-ribulose 5-phosphate
Step 1 of 1: 3,4-dihydroxy-2-butanone-4-phosphate synthase (EC 4.1.99.12). Genes: ribB (BIW12_15820, A0A1D9PE50)
  D-ribulose 5-phosphate = (2S)-2-hydroxy-3-oxobutyl phosphate + formate + H(+) [RHEA:18457]

Sub-pathway: 5-amino-6-(D-ribitylamino)uracil from GTP
Step 2 of 4: diaminohydroxyphosphoribosylaminopyrimidine deaminase (EC 3.5.4.26); 5-amino-6-(5-phosphoribosylamino)uracil reductase (EC 1.1.1.193). Genes: BIW12_11160 (A0A1D9PBJ0)
  2,5-diamino-6-hydroxy-4-(5-phosphoribosylamino)-pyrimidine + H2O + H(+) = 5-amino-6-(5-phospho-D-ribosylamino)uracil + NH4(+) [RHEA:21868]
  5-amino-6-(5-phospho-D-ribitylamino)uracil + NADP(+) = 5-amino-6-(5-phospho-D-ribosylamino)uracil + NADPH + H(+) [RHEA:17845]

Sub-pathway: riboflavin from 2-hydroxy-3-oxobutyl phosphate and 5-amino-6-(D-ribitylamino)uracil
Step 1 of 2: 6,7-dimethyl-8-ribityllumazine synthase (EC 2.5.1.78). Genes: ribH (BIW12_11790, A0A1D9PBV6)
  (2S)-2-hydroxy-3-oxobutyl phosphate + 5-amino-6-(D-ribitylamino)uracil = 6,7-dimethyl-8-(1-D-ribityl)lumazine + phosphate + 2 H2O + H(+) [RHEA:26152]

Pathway: riboflavin biosynthesis (cofactor biosynthesis) in Flavobacterium commune.
